Organism: Canis lupus familiaris

Ligands in cell-cell communication lists:
- IL13 (Interleukin-13): listed by ConnectomeDB2025; inferred from the human pair; PMID 11278629
- IL4 (Interleukin-4): listed by ConnectomeDB2025; inferred from the human pair; PMID 23103943

Receptor: IL13RA1